Organism: Parachlamydia acanthamoebae UV-7. Proteins placed by automatic annotation (unreviewed entries).

Sub-pathway: nicotinate D-ribonucleotide from nicotinate
Step 1 of 1: nicotinate phosphoribosyltransferase (EC 6.3.4.21). Genes: pncB (PUV_11460, F8KYX6)
  5-phospho-alpha-D-ribose 1-diphosphate + nicotinate + ATP + H2O = nicotinate beta-D-ribonucleotide + ADP + phosphate + diphosphate [RHEA:36163]

Sub-pathway: nicotinate D-ribonucleotide from quinolinate
Step 1 of 1: nicotinate-nucleotide diphosphorylase (carboxylating) (EC 2.4.2.19). Genes: nadC (PUV_08650, F8KY80)
  nicotinate beta-D-ribonucleotide + CO2 + diphosphate = quinolinate + 5-phospho-alpha-D-ribose 1-diphosphate + 2 H(+) [RHEA:12733]

Sub-pathway: deamido-NAD(+) from nicotinate D-ribonucleotide
Step 1 of 1: nicotinate-nucleotide adenylyltransferase (EC 2.7.7.18). Genes: nadD (PUV_13470, F8KZF7)
  nicotinate beta-D-ribonucleotide + ATP + H(+) = deamido-NAD(+) + diphosphate [RHEA:22860]

Sub-pathway: NAD(+) from deamido-NAD(+) (L-Gln route)
Step 1 of 1: NAD(+) synthase (glutamine-hydrolyzing) (EC 6.3.5.1). Genes: nadE (PUV_04500, F8KWJ8)
  deamido-NAD(+) + L-glutamine + ATP + H2O = L-glutamate + AMP + diphosphate + NAD(+) + H(+) [RHEA:24384]

Pathway: NAD(+) biosynthesis (cofactor biosynthesis) in Parachlamydia acanthamoebae UV-7.
